Cell wall organisation > pectin > homogalacturonan > biosynthesis > GAUT1:GAUT7 galacturonosyltransferase heterodimer > component GAUT7
Aegilops tauschii, MapMan bin assignment (PLAZA 5.0)

Identifier: 21.3.1.1.1.2
Parent bin: Cell wall organisation > pectin > homogalacturonan > biosynthesis > GAUT1:GAUT7 galacturonosyltransferase heterodimer

Genes assigned to this bin (3):
- AET2Gv20175600
- AET4Gv20457900
- AET5Gv20375100
